RNA processing > RNA modification > adenosine deamination > TAD2-TAD3 tRNA adenosine deaminase complex
Marchantia polymorpha, MapMan bin assignment (PLAZA 5.0)

Identifier: 16.5.1.2
Parent bin: RNA processing > RNA modification > adenosine deamination
Child terms with annotated genes: RNA processing > RNA modification > adenosine deamination > TAD2-TAD3 tRNA adenosine deaminase complex > component TAD2 (1); RNA processing > RNA modification > adenosine deamination > TAD2-TAD3 tRNA adenosine deaminase complex > component TAD3 (1)

RNA processing > RNA modification > adenosine deamination > TAD2-TAD3 tRNA adenosine deaminase complex > component TAD2 (1):
- Mapoly0047s0093

RNA processing > RNA modification > adenosine deamination > TAD2-TAD3 tRNA adenosine deaminase complex > component TAD3 (1):
- Mapoly0019s0003
